Protein homeostasis > proteolysis > cysteine-type peptidase activities > C1-class protease (Papain)
Setaria viridis, MapMan bin assignment (PLAZA 5.0)

Identifier: 19.4.1.1
Parent bin: Protein homeostasis > proteolysis > cysteine-type peptidase activities

Genes assigned to this bin (37):
- LOC117846551 (probable cysteine protease RD19D)
- LOC117834004 (senescence-specific cysteine protease SAG39)
- LOC117863724 (oryzain alpha chain)
- LOC117833943 (senescence-specific cysteine protease SAG39)
- LOC117861660 (senescence-specific cysteine protease SAG39)
- LOC117862024 (senescence-specific cysteine protease SAG39)
- LOC117833925 (senescence-specific cysteine protease SAG39)
- LOC117865403 (senescence-specific cysteine protease SAG39)
- LOC117858182 (cathepsin B-like protease 3)
- LOC117862027 (senescence-specific cysteine protease SAG39)
- LOC117862087 (senescence-specific cysteine protease SAG39-like)
- LOC117860647 (vignain)
- LOC117866690 (senescence-specific cysteine protease SAG39)
- LOC117833895 (senescence-specific cysteine protease SAG39)
- LOC117849639 (oryzain beta chain)
- LOC117855233 (cysteine protease XCP2)
- LOC117862157 (senescence-specific cysteine protease SAG39)
- LOC117851145 (cysteine proteinase 1)
- LOC117848093 (cysteine protease 1)
- Sevir.8G124400
- LOC117833900 (senescence-specific cysteine protease SAG39)
- LOC117844542 (cysteine proteinase 2)
- LOC117865775 (senescence-specific cysteine protease SAG39)
- LOC117858800 (cysteine endopeptidase Rep1)
- Sevir.3G190250
- LOC117862056 (senescence-specific cysteine protease SAG39)
- LOC117863708 (cysteine proteinase 1)
- LOC117835971 (senescence-specific cysteine protease SAG39)
- LOC117833689 (cysteine endopeptidase RepA)
- LOC117846913 (cysteine protease XCP2)
- LOC117834746 (cathepsin B-like protease 2)
- LOC117862174 (senescence-specific cysteine protease SAG39)
- LOC117833730 (senescence-specific cysteine protease SAG39)
- LOC117849989 (senescence-specific cysteine protease SAG39)
- LOC117865784 (senescence-specific cysteine protease SAG39)
- LOC117864586 (senescence-specific cysteine protease SAG39)
- LOC117865669 (senescence-specific cysteine protease SAG39)
